Protein lipoylation via endogenous pathway in Brumimicrobium oceani

Class: Protein modification. Proteins placed by automatic annotation (unreviewed entries).

Sub-pathway: protein N(6)-(lipoyl)lysine from octanoyl-[acyl-carrier-protein]
Step 1 of 2: lipoyl(octanoyl) transferase (EC 2.3.1.181). Genes: lipB (DIT68_13025, A0A2U2XA39)
  octanoyl-[ACP] + L-lysyl-[protein] = N(6)-octanoyl-L-lysyl-[protein] + holo-[ACP] + H(+) [RHEA:17665]
Step 2 of 2: lipoyl synthase (EC 2.8.1.8). Genes: lipA (DIT68_14660, A0A2U2X1E5)
  [[Fe-S] cluster scaffold protein carrying a second [4Fe-4S](2+) cluster] + N(6)-octanoyl-L-lysyl-[protein] + 2 oxidized [2Fe-2S]-[ferredoxin] + 2 S-adenosyl-L-methionine + 4 H(+) = [[Fe-S] cluster scaffold protein] + N(6)-[(R)-dihydrolipoyl]-L-lysyl-[protein] + 4 Fe(3+) + 2 hydrogen sulfide + 2 5'-deoxyadenosine + 2 L-methionine + 2 reduced [2Fe-2S]-[ferredoxin] [RHEA:16585]
